# Vitamin B6 metabolism - Micromonospora sp. HM134
KEGG pathway mich00750
Organism: Micromonospora sp. HM134 (Prokaryotes > Bacteria > Actinomycetota > Micromonospora)
Derived from the reference map by orthology, which does not show that the pathway is active here.
Class: Metabolism > Metabolism of cofactors and vitamins

Reactions:
- 2-Oxo-3-hydroxy-4-phosphobutanoate <=> O-Phospho-4-hydroxy-L-threonine. O-Phospho-4-hydroxy-L-threonine + 2-Oxoglutarate <=> 2-Oxo-3-hydroxy-4-phosphobutanoate + L-Glutamate (R05085, EC 2.6.1.52). Catalysed by phosphoserine aminotransferase: FJK98_02835.
- Pyridoxine phosphate => Pyridoxal phosphate. Pyridoxine phosphate + Oxygen <=> Hydrogen peroxide + Pyridoxal phosphate (R00278, EC 1.4.3.5). Catalysed by pyridoxamine 5'-phosphate oxidase: pdxH (FJK98_02845).
- D-Ribose 5-phosphate + D-Glyceraldehyde 3-phosphate + L-Glutamine => Pyridoxal phosphate. D-Ribose 5-phosphate + D-Glyceraldehyde 3-phosphate + L-Glutamine <=> Pyridoxal phosphate + L-Glutamate + 3 H2O + Orthophosphate (R10089, EC 4.3.3.6). Catalysed by pyridoxal 5'-phosphate synthase pdxS subunit: pdxS (FJK98_10605); pyridoxal 5'-phosphate synthase pdxT subunit: pdxT (FJK98_10610).
- O-Phospho-4-hydroxy-L-threonine => 4-Hydroxy-L-threonine. O-Phospho-4-hydroxy-L-threonine + H2O <=> 4-Hydroxy-L-threonine + Orthophosphate (R05086, EC 4.2.3.1). Catalysed by threonine synthase: FJK98_29935, FJK98_27000, FJK98_05830.
- Pyridoxine <=> Pyridoxal. Pyridoxine + NADP+ <=> Pyridoxal + NADPH + H+ (R01708, EC 1.1.1.65). Catalysed by pyridoxine 4-dehydrogenase: FJK98_15440, FJK98_16225, FJK98_23425, FJK98_09440.
- Pyridoxal => Pyridoxal phosphate. ATP + Pyridoxal <=> ADP + Pyridoxal phosphate (R00174, EC 2.7.1.35). Catalysed by pyridoxine kinase: pdxY (FJK98_19260).
- Pyridoxine <=> Pyridoxal. Pyridoxine + Oxygen <=> Pyridoxal + Hydrogen peroxide (R01711, EC 1.4.3.5). Catalysed by pyridoxamine 5'-phosphate oxidase: pdxH.
- Pyridoxine => Pyridoxine phosphate. ATP + Pyridoxine <=> ADP + Pyridoxine phosphate (R01909, EC 2.7.1.35). Catalysed by pyridoxine kinase: pdxY.
- Pyridoxamine phosphate => Pyridoxal phosphate. Pyridoxamine phosphate + H2O + Oxygen <=> Pyridoxal phosphate + Ammonia + Hydrogen peroxide (R00277, EC 1.4.3.5). Catalysed by pyridoxamine 5'-phosphate oxidase: pdxH.
- Pyridoxamine <=> Pyridoxal. Pyridoxamine + H2O + Oxygen <=> Pyridoxal + Ammonia + Hydrogen peroxide (R01710, EC 1.4.3.5). Catalysed by pyridoxamine 5'-phosphate oxidase: pdxH.
- Pyridoxamine => Pyridoxamine phosphate. ATP + Pyridoxamine <=> ADP + Pyridoxamine phosphate (R02493, EC 2.7.1.35). Catalysed by pyridoxine kinase: pdxY.

Modules complete in this genome:
- Pyridoxal phosphate biosynthesis, R5P + glyceraldehyde-3P + glutamine => pyridoxal-P (M00916)
